Organism: Gossypium raimondii

Inferred computationally, by protein orthology, from the curated rice pathway; names of forms and residue numbers follow that pathway's proteins.

Steps in order:

1. L-canaline+carbamoyl-phosphate->O-ureidohomoserine+phosphate
Reaction: L-canaline + CAP => O-ureidohomoserine + Pi
Location: cytosol
Catalyst: LOC105768480, ornithine carbamoyltransferase activity (EC 2.1.3.3)
Where:
  CAP = carbamoyl phosphate(2-)
Next: step 2

2. O-ureidohomoserine+L-aspartate+ATP->canavaninosuccinate+AMP+diphosphate
Reaction: O-ureidohomoserine + L-Asp + ATP => canavaninosuccinate + AMP + PPi
Location: cytosol
Catalyst: LOC105786355, argininosuccinate synthase activity (EC 6.3.4.5)
Where:
  L-Asp = L-aspartate(1-)

Participating genes (2): LOC105768480, LOC105786355

Name of the pathway: Canavanine biosynthesis
Plant Reactome R-GRA-1119444; GO: amino acid biosynthetic process (GO:0008652)

Parent pathway: Amino acid biosynthesis